Purine and Pyrimidine Biosynthesis in Campylobacter insulaenigrae NCTC 12927
Subsystem of EMBL GEMs Campylobacter insulaenigrae NCTC 12927, a genome-scale metabolic model of Campylobacter insulaenigrae NCTC 12927. It holds 17 reactions and 17 genes.
The model file names no subsystems; reactions are grouped by the subsystem or pathway that their identifiers have in BiGG, VMH, KEGG or MetaCyc, so a group may be only a fragment of its pathway.

1. Adenylosuccinate synthase (ADSS), EC 6.3.4.4
   L-Aspartate + GTP + IMP => N6-(1,2-Dicarboxyethyl)-AMP + GDP + 2 H+ + Phosphate  (cytosol)
   Genes: CINS_RS01770

2. Adenylsuccinate lyase (ADSL1r), EC 4.3.2.2
   N6-(1,2-Dicarboxyethyl)-AMP <=> AMP + Fumarate  (cytosol)
   Genes: purB

3. Adenylosuccinate lyase (ADSL2r), EC 4.3.2.2
   (S)-2-[5-Amino-1-(5-phospho-D-ribosyl)imidazole-4-carboxamido]succinate <=> 5-Amino-1-(5-Phospho-D-ribosyl)imidazole-4-carboxamide + Fumarate  (cytosol)
   Genes: purB

4. Phosphoribosylaminoimidazolecarboxamide formyltransferase (AICART), EC 2.1.2.3
   10-Formyltetrahydrofolate + 5-Amino-1-(5-Phospho-D-ribosyl)imidazole-4-carboxamide <=> 5-Formamido-1-(5-phospho-D-ribosyl)imidazole-4-carboxamide + 5,6,7,8-Tetrahydrofolate  (cytosol)
   Genes: purH

5. IMP cyclohydrolase (IMPC), EC 3.5.4.10
   H2O + IMP <=> 5-Formamido-1-(5-phospho-D-ribosyl)imidazole-4-carboxamide  (cytosol)
   Genes: purH

6. Phosphoribosylglycinamide formyltransferase (GARFT), EC 2.1.2.2
   10-Formyltetrahydrofolate + N1-(5-Phospho-D-ribosyl)glycinamide <=> N2-Formyl-N1-(5-phospho-D-ribosyl)glycinamide + H+ + 5,6,7,8-Tetrahydrofolate  (cytosol)
   Genes: purN

7. Phosphoribosylformylglycinamidine synthase (PRFGS), EC 6.3.5.3
   ATP + N2-Formyl-N1-(5-phospho-D-ribosyl)glycinamide + L-Glutamine + H2O => ADP + 2-(Formamido)-N1-(5-phospho-D-ribosyl)acetamidine + L-Glutamate + H+ + Phosphate  (cytosol)
   Genes: purL or purQ

8. Phosphoribosylaminoimidazole synthase (PRAIS), EC 6.3.3.1
   ATP + 2-(Formamido)-N1-(5-phospho-D-ribosyl)acetamidine => ADP + 5-amino-1-(5-phospho-D-ribosyl)imidazole + 2 H+ + Phosphate  (cytosol)
   Genes: purM or purD

9. Aspartate carbamoyltransferase (ASPCT), EC 2.1.3.2
   L-Aspartate + Carbamoyl phosphate => N-Carbamoyl-L-aspartate + H+ + Phosphate  (cytosol)
   Genes: CINS_RS05055

10. Dihydroorotase (DHORTS), EC 3.5.2.3
   (S)-Dihydroorotate + H2O <=> N-Carbamoyl-L-aspartate + H+  (cytosol)
   Genes: pyrC or (pyrC and CINS_RS05805)

11. IMP dehydrogenase (IMPD), EC 1.1.1.205
   H2O + IMP + NAD+ => H+ + NADH + Xanthosine 5'-phosphate  (cytosol)
   Genes: guaB

12. GMP synthase (GMPS2), EC 6.3.5.2
   ATP + L-Glutamine + H2O + Xanthosine 5'-phosphate => AMP + L-Glutamate + GMP + 2 H+ + Diphosphate  (cytosol)
   Genes: guaA

13. Orotidine-5'-phosphate decarboxylase (OMPDC), EC 4.1.1.23
   H+ + Orotidine 5'-phosphate => CO2 + UMP  (cytosol)
   Genes: pyrF

14. Orotate phosphoribosyltransferase (ORPT), EC 2.4.2.10
   Orotidine 5'-phosphate + Diphosphate <=> Orotate + 5-Phospho-alpha-D-ribose 1-diphosphate  (cytosol)
   Genes: pyrE

15. Glutamine phosphoribosyldiphosphate amidotransferase (GLUPRT), EC 2.4.2.14
   L-Glutamine + H2O + 5-Phospho-alpha-D-ribose 1-diphosphate => L-Glutamate + Diphosphate + 5-Phospho-beta-D-ribosylamine  (cytosol)
   Genes: purF

16. Phosphoribosylglycinamide synthase (PRAGSr), EC 6.3.4.13
   ATP + Glycine + 5-Phospho-beta-D-ribosylamine <=> ADP + N1-(5-Phospho-D-ribosyl)glycinamide + H+ + Phosphate  (cytosol)
   Genes: purD

17. Phosphoribosylaminoimidazolesuccinocarboxamide synthase (PRASCSi), EC 6.3.2.6
   5-amino-1-(5-phospho-D-ribosyl)imidazole-4-carboxylate + L-Aspartate + ATP => (S)-2-[5-Amino-1-(5-phospho-D-ribosyl)imidazole-4-carboxamido]succinate + ADP + H+ + Phosphate  (cytosol)
   Genes: purC

Genes: purB, CINS_RS01770, purH, CINS_RS05055, pyrC, CINS_RS05805, purN, purF, guaA, guaB, pyrF, pyrE, purD, purM, purC, purL, purQ